A KEGG organism pathway
Organism: Meiothermus taiwanensis (Prokaryotes > Bacteria > Deinococcota > Meiothermus)
Projected from a reference pathway through KEGG orthologs, so not all of it need apply to this organism.

Genes
  Mtai_v1c05380: preprotein translocase, SecY subunit [K03076]
  Mtai_v1c17400: preprotein translocase, SecE subunit [K03073]
  secG (Mtai_v1c17810): preprotein translocase, SecG subunit [K03075]
  Mtai_v1c10320: protein-export membrane protein SecD [K12257]
  Mtai_v1c00980: hypothetical protein [K03217]
  Mtai_v1c08780: cyclic nucleotide-binding protein [K03070; EC 7.4.2.8]
  Mtai_v1c19350: signal recognition particle protein [K03106; EC 3.6.5.4]
  Mtai_v1c24570: signal recognition particle-docking protein FtsY [K03110]
  Mtai_v1c10470: twin-arginine translocation protein, TatA/E family subunit [K03116]
  Mtai_v1c19240: twin-arginine translocation protein, TatA/E family subunit [K03116]
  Mtai_v1c28610: twin-arginine translocation protein, TatA/E family subunit [K03116]
  Mtai_v1c13110: twin-arginine translocation protein, TatA/E family subunit [K03116]
  Mtai_v1c13120: Sec-independent protein translocase, TatC subunit [K03118]
  Mtai_v1c12370: signal peptidase I [K03100; EC 3.4.21.89]
  Mtai_v1c06320: lipoprotein signal peptidase [K03101; EC 3.4.23.36]

The pathway described above: Protein export - Meiothermus taiwanensis
KEGG pathway mtai03060
Class: Genetic Information Processing > Folding, sorting and degradation
